AGORA2 Staphylococcus pettenkoferi VCU012: Vitamin B12 metabolism
Organism: Staphylococcus pettenkoferi VCU012
10 reactions and 7 genes.

reaction | equation | compartment | EC | gene rule | PMID
CBIAT: Cobinamide adenyltransferase | ATP + Cobinamide + H+ <=> Adenosyl cobinamide + triphosphate(5-) | cytosol | 2.5.1.17 | - | -
ADOCBIK: Adenosyl cobinamide kinase | Adenosyl cobinamide + ATP => Adenosyl cobinamide phosphate + ADP + H+ | cytosol | 2.7.1.156 | g.28242.CDS.1870 | -
ACBIPGT: Adenosyl cobinamide phosphate guanyltransferase | Adenosyl cobinamide phosphate + GTP + H+ => Adenosine-GDP-cobinamide + Diphosphate | cytosol | 2.7.1.156 | - | -
ADOCBLS: Adenosylcobalamin 5-phosphate synthase | Adenosine-GDP-cobinamide + N1-(alpha-D-ribosyl)-5,6-dimethylbenzimidazole => Adenosylcobalamin + GMP + H+ | cytosol | 3.1.3.73 | - | -
ADOCBIK2: Adenosyl cobinamide kinase (GTP) | Adenosyl cobinamide + GTP => Adenosyl cobinamide phosphate + GDP + H+ | cytosol | 2.7.1.156 | g.28242.CDS.1870 | -
RZ5PP: alpha-ribazole 5-phosphate phosphatase | N1-(5-Phospho-alpha-D-ribosyl)-5,6-dimethylbenzimidazole + H2O => phosphate + N1-(alpha-D-ribosyl)-5,6-dimethylbenzimidazole | cytosol | 3.1.3.- | - | -
UPP3MT3: S adenosyl L methionine uroporphyrinogen III C methyltransferase | S-Adenosyl-L-methionine + Uroporphyrinogen III <=> S-Adenosyl-L-homocysteine + H+ + Precorrin 1 | cytosol | - | g.28242.CDS.134 or g.28242.CDS.1621 | -
P1CM: S adenosyl L methionine precorrin 1 C methyltransferase | S-Adenosyl-L-methionine + Precorrin 1 <=> S-Adenosyl-L-homocysteine + dihydrosirohydrochlorin | cytosol | - | g.28242.CDS.134 or g.28242.CDS.1621 | -
SHCHD2: sirohydrochlorin dehydrogenase (NAD) | dihydrosirohydrochlorin + NAD+ => H+ + NADH + sirohydrochlorin | cytosol | 1.3.1.76, 2.1.1.107 | 904314.5.1794_1.peg or 904314.5.1795_2.peg or 904314.5.568_2.peg | -
SHCHF: sirohydrochlorin ferrochelatase | Fe2+ + sirohydrochlorin => 3 H+ + Siroheme | cytosol | 2.1.1.107, 1.3.1.76, 4.99.1.4 | g.28242.CDS.778 | -

Genes: g.28242.CDS.1870, g.28242.CDS.134, g.28242.CDS.1621, 904314.5.1794_1.peg, 904314.5.1795_2.peg, 904314.5.568_2.peg, g.28242.CDS.778